Glycerol degradation via glycerol kinase pathway in Talaromyces rugulosus

Class: Polyol metabolism. Proteins placed by automatic annotation (unreviewed entries).

Other members. Genes: TRUGW13939_02854 (A0A7H8QPH8), TRUGW13939_06501 (A0A7H8QZF4)
